Gut microbiome atlas model msp_0559: Exchange and demand reactions
Organism: unclassified Lachnoclostridium (metagenomic species pangenome msp_0559)
139 reactions.

Boundary reactions, boundary, both ways: Cl-; Cu2+; Mg; Ca2+; H2O; H2; Fe2+; fe3; L-Alanine; L-Arginine; L-Asparagine; L-Aspartate; L-Cysteine; L-Glutamate; L-Glutamine; L-Histidine; L-Isoleucine; L-Leucine; L-Lysine; L-Methionine; L-Phenylalanine; L-Threonine; L-Tryptophan; L-Tyrosine; L-Valine; Glycine; L-Proline; Mn2+; Co2+; Folate; H+; Zn2+; L-Serine.
Boundary reactions, boundary, closed by default: Sulfate; O2; H2S; Allantoin; Amylotriose; BIOT; Cytidine; Cytosine; D-Alanine; Deoxyguanosine; Deoxyinosine; Deoxyuridine; D-Serine; Glycerol; GSH; Guanine; Homocysteine; L-Inositol; Ornithine; PPi; XAN; 5'-Deoxyadenosine; Calomide; Cbl; Citrate; Cys-Gly; Dulcose; Glycolaldehyde; Maltohexaose; Methanol; N-Acetyl-D-glucosamine; PM; Putrescine; Salicin; Sorbitol; Spermidine; Taurine; Thiamin; TRHL; Ursin; Oxidized glutathione; Adenine; Nicotinamide; D-Glutamate; Nitrate; N-Acetyl-D-mannosamine; Siroheme; Menaquinone 7; 2-Demethylmenaquinone 8; Menaquinone 8; Ubiquinone-8; Neu5Ac; Nicotinamide ribonucleotide; 1,2-Diacyl-sn-glycerol dioctadecanoyl; D-Mannitol; L-Fucose; Arabinan; Amylose; Melitose; H2O2; NO; Sulfite.
Boundary reactions, boundary, leaves the system: NH3; Biomass; D-Lactate; Ethanol; Formate; L-Lactate; Propionate; CO2; Acetate; Succinate; Acetaldehyde; Choline; Acetoacetate; Formaldehyde; Fumarate; indol; Isovaleric acid.
Boundary reactions, boundary, enters the system: Nitrite; Phosphate; D-Glucose; Adenosine; AMP; Deoxyadenosine; Deoxycytidine; D-Ribose; Heme; HYXN; Inosine; LACT; L-Arabinose; Maltose; Niacin; Pyridoxal; Riboflavin; Sucrose; Thyminose; Uracil; Uridine; PAN; D-Fructose; D-Mannose; beta D-Galactose; Starch; Melibiose.